Pathway: Pinene, camphor and geraniol degradation - Paracoccus contaminans
KEGG pathway pcon00907
Organism: Paracoccus contaminans (Prokaryotes > Bacteria > Alphaproteobacteria > Paracoccus)
Genes are placed on KEGG's reference pathway by orthology. The organism may not use every step.
Class: Metabolism > Metabolism of terpenoids and polyketides

## Reactions
- 3-Hydroxy-3-(4-methylpent-3-en-1-yl)glutaryl-CoA => 7-Methyl-3-oxo-6-octenoyl-CoA. 3-Hydroxy-3-(4-methylpent-3-en-1-yl)glutaryl-CoA <=> 7-Methyl-3-oxo-6-octenoyl-CoA + Acetate (R08090, EC 4.1.3.4). Catalysed by hydroxymethylglutaryl-CoA lyase: B0A89_11220.
- (2E)-5-Methylhexa-2,4-dienoyl-CoA => 3-Hydroxy-5-methylhex-4-enoyl-CoA. (2E)-5-Methylhexa-2,4-dienoyl-CoA + H2O <=> 3-Hydroxy-5-methylhex-4-enoyl-CoA (R08093, EC 4.2.1.17). Catalysed by 3-hydroxyacyl-CoA dehydrogenase / enoyl-CoA hydratase / 3-hydroxybutyryl-CoA epimerase: B0A89_09645.
- 3-Hydroxy-5-methylhex-4-enoyl-CoA => 5-Methyl-3-oxo-4-hexenoyl-CoA. 3-Hydroxy-5-methylhex-4-enoyl-CoA + NAD+ <=> 5-Methyl-3-oxo-4-hexenoyl-CoA + NADH + H+ (R08094, EC 1.1.1.35). Catalysed by 3-hydroxyacyl-CoA dehydrogenase / enoyl-CoA hydratase / 3-hydroxybutyryl-CoA epimerase: B0A89_09645.
- cis-2-Methyl-5-isopropylhexa-2,5-dienoyl-CoA => 3-Hydroxy-2,6-dimethyl-5-methylene-heptanoyl-CoA. cis-2-Methyl-5-isopropylhexa-2,5-dienoyl-CoA + H2O <=> 3-Hydroxy-2,6-dimethyl-5-methylene-heptanoyl-CoA (R06411, EC 4.2.1.17). Catalysed by 3-hydroxyacyl-CoA dehydrogenase / enoyl-CoA hydratase / 3-hydroxybutyryl-CoA epimerase: B0A89_09645.
- trans-2-Methyl-5-isopropylhexa-2,5-dienoyl-CoA => 3-Hydroxy-2,6-dimethyl-5-methylene-heptanoyl-CoA. trans-2-Methyl-5-isopropylhexa-2,5-dienoyl-CoA + H2O <=> 3-Hydroxy-2,6-dimethyl-5-methylene-heptanoyl-CoA (R06412, EC 4.2.1.17). Catalysed by 3-hydroxyacyl-CoA dehydrogenase / enoyl-CoA hydratase / 3-hydroxybutyryl-CoA epimerase: B0A89_09645.
